Valine, leucine and isoleucine degradation - Candidatus Lucifugimonas marina
KEGG pathway lmaj00280
Organism: Candidatus Lucifugimonas marina (Prokaryotes > Bacteria > Chloroflexota > Lucifugimonas)
The steps and any description are KEGG's general ones. This genome's genes are matched to them by orthology.
Only part of this genome's gene assignments is listed here.
Class: Metabolism > Amino acid metabolism

[Reactions]
* Enzyme N6-(dihydrolipoyl)lysine => Enzyme N6-(lipoyl)lysine. Enzyme N6-(dihydrolipoyl)lysine + NAD+ <=> Enzyme N6-(lipoyl)lysine + NADH + H+ (R07618, EC 1.8.1.4). Catalysed by dihydrolipoyl dehydrogenase: lpdA (GKN94_13955).
